Organism: Xylanimonas ulmi. Proteins placed by automatic annotation (unreviewed entries).

Other members. Genes: EV386_1173 (A0A4Q7M1R5), EV386_1641 (A0A4Q7M313)

Pathway: phospholipid metabolism (lipid metabolism) in Xylanimonas ulmi.
